Vesicle trafficking > endocytic trafficking > ESCRT-mediated sorting > ESCRT-II complex
Lactuca sativa, MapMan bin assignment (PLAZA 5.0)

Identifier: 22.4.1.2
Parent bin: Vesicle trafficking > endocytic trafficking > ESCRT-mediated sorting
Child terms with annotated genes: Vesicle trafficking > endocytic trafficking > ESCRT-mediated sorting > ESCRT-II complex > component VPS22 (1); Vesicle trafficking > endocytic trafficking > ESCRT-mediated sorting > ESCRT-II complex > component VPS25 (1); Vesicle trafficking > endocytic trafficking > ESCRT-mediated sorting > ESCRT-II complex > component VPS36 (1)

Vesicle trafficking > endocytic trafficking > ESCRT-mediated sorting > ESCRT-II complex > component VPS22 (1):
Lsat_1_v5_gn_7_109480

Vesicle trafficking > endocytic trafficking > ESCRT-mediated sorting > ESCRT-II complex > component VPS25 (1):
Lsat_1_v5_gn_9_15400

Vesicle trafficking > endocytic trafficking > ESCRT-mediated sorting > ESCRT-II complex > component VPS36 (1):
Lsat_1_v5_gn_3_25820
